A KEGG organism pathway
Organism: Dermochelys coriacea (leatherback sea turtle) (Eukaryotes > Animals > Reptiles > Testudines)
The steps and any description are KEGG's general ones. This genome's genes are matched to them by orthology.

[Interactions and regulation (reference wiring, genes placed by orthology)]
  TNFSF10 activates 119848738 [TNFRSF10A_B].
  119848738 [TNFRSF10A_B] activates FADD.
  FADD activates 119863520 [CASP8]/119863564 [CASP8] and 119863323 [CASP10].
  119863323 [CASP10] activates BID.
  119863520 [CASP8]/119863564 [CASP8] activates CASP6, CASP3, CASP7/119848723 [CASP7] and BID.
  CASP6 inhibits LMNA group (LMNA, LMNB2, LMNB1, 119862759 [LMNB]) and ACTG1 group (ACTG1, ACTL8, ACTBL2, ACTB, 119862086 [ACTB_G1], 119862090 [ACTB_G1]).
  CASP7/119848723 [CASP7] inhibits PARP1 group (PARP1, PARP2, PARP4, PARP3) and ACTG1 group.
  CASP3 inhibits SPTAN1, PARP1 group, DFFA and ACTG1 group.
  FASLG activates FAS.
  FAS activates FADD and DAXX.
  DAXX activates MAP3K5.
  MAP3K5 activates MAPK10/MAPK8/MAPK9 by phosphorylation.
  MAPK10/MAPK8/MAPK9 inhibits BCL2L1 and BCL2 by phosphorylation.
  MAPK10/MAPK8/MAPK9 activates BID.
  MAPK10/MAPK8/MAPK9 activates JUN and FOS by phosphorylation.
  BCL2 inhibits 119847077 [BAX]/119847078 [BAX] and BAK1.
  BCL2L1 inhibits 119847077 [BAX]/119847078 [BAX] and BAK1.
  FOS induces expression of TP53, FAS, FASLG and BCL2L11.
  JUN induces expression of TP53, FAS, FASLG and BCL2L11.
  CFLAR inhibits 119863520 [CASP8]/119863564 [CASP8] and 119863323 [CASP10].
  The complex of TRAF2/119842911 [TRAF2] + ERN1/ERN2 activates MAP3K5.
  EIF2AK3 phosphorylates EIF2S1.
  EIF2S1 activates ATF4.
  ATF4 induces expression of DDIT3.
  DDIT3 indirectly inhibits BCL2L1 and BCL2.
  Calcium cation activates CAPN11/CAPN1/CAPN2.
  NOL3 represses expression of 119863520 [CASP8]/119863564 [CASP8].
  119841653 [GZMB] group (119841653 [GZMB], 119841803 [GZMB], 119841804 [GZMB], 119841805 [GZMB], 119841806 [GZMB], 119841968 [GZMB], 119842385 [GZMB], 119842386 [GZMB], 119842388 [GZMB]) inhibits TUBA1A group (TUBA1A, TUBA1B, TUBA1C, 119846311 [TUBA], 119849863 [TUBA], 119849867 [TUBA], 119849949 [TUBA], 119849950 [TUBA], 119855557 [TUBA], 119855633 [TUBA], 119861062 [TUBA], 119863291 [TUBA], 119863377 [TUBA]), MCL1, LMNA group, PARP1 group and DFFA.
  119841653 [GZMB] group activates CASP3, CASP7/119848723 [CASP7], 119863520 [CASP8]/119863564 [CASP8] and BID.
  TNF activates TNFRSF1A.
  TNFRSF1A activates the complex of FADD + TRADD and the complex of TRAF2/119842911 [TRAF2] + RIPK1 + TRADD.
  The complex of FADD + TRADD activates 119863520 [CASP8]/119863564 [CASP8] and 119863323 [CASP10].
  TRAF2/119842911 [TRAF2] activates DAB2IP and MAP3K14.
  DAB2IP activates MAP3K5.
  MAP3K14 activates CHUK/IKBKB/IKBKG by phosphorylation.
  CHUK/IKBKB/IKBKG phosphorylates NFKBIA.
  NFKBIA dissociates from NFKB1/RELA.
  NFKB1/RELA induces expression of PTPN13, CFLAR, XIAP group (XIAP, BIRC5, 119859759 [BIRC2_3], 119863151 [BIRC5]), GADD45B/GADD45G/GADD45A, TRAF1/TRAF2/119842911 [TRAF2], BCL2L1 and BCL2A1.
  The complex of CASP2 + PIDD1 activates BID.
  CTSB group (CTSB, CTSC, NAPSA, CTSD, CTSF, CTSH, CTSL, CTSO, CTSW, CTSZ, 119847720 [CTSK], 119847843 [CTSK], 119848472 [CTSL], 119847717 [CTSS], 119847844 [CTSS]) inhibits BCL2L1, BCL2 and XIAP group.
  CTSB group activates BID.
  XIAP group inhibits CASP9, CASP3 and CASP7/119848723 [CASP7].
  CASP9 inhibits PARP1 group.
  CASP9 activates CASP6, CASP3 and CASP7/119848723 [CASP7].
  MCL1 inhibits BCL2L11.
  BCL2L11 inhibits BCL2L1 and BCL2.
  BCL2L11 activates 119847077 [BAX]/119847078 [BAX].
  DIABLO inhibits XIAP group.
  SEPTIN4 inhibits XIAP group.
  HTRA2 inhibits XIAP group.
  ATM activates TP53 by phosphorylation.
  TP53 induces expression of BAK1, 119847077 [BAX]/119847078 [BAX], PIDD1, BID, APAF1, FAS, 119848738 [TNFRSF10A_B] and PMAIP1.
  PMAIP1 inhibits BCL2 and BCL2L1.
  119863580 [CYC] activates CASP9.
  119863580 [CYC] binds APAF1.
  APAF1 activates CASP9.
  NGF activates NTRK1.
  NTRK1 indirectly activates PIK3CD group (PIK3CD, PIK3CA, PIK3CB, PIK3R2, PIK3R1, 119859766 [PIK3R1_2_3]) and HRAS group (HRAS, KRAS, NRAS, 119847080 [KRAS]).
  HRAS group activates RAF1.
  RAF1 activates MAP2K1/MAP2K2 by phosphorylation.
  MAP2K1/MAP2K2 activates MAPK1/119857894 [ERK] by phosphorylation.
  MAPK1/119857894 [ERK] indirectly induces expression of BCL2.
  PIK3CD group activates Phosphatidylinositol-3,4,5-trisphosphate.
  Phosphatidylinositol-3,4,5-trisphosphate activates PDPK1.
  PDPK1 activates AKT2/AKT3/AKT1 by phosphorylation.
  AKT2/AKT3/AKT1 activates CHUK/IKBKB/IKBKG by phosphorylation.
  119849995 [CSF2RB] activates HRAS group.
  119849995 [CSF2RB] indirectly activates PIK3CD group.

[Genes]
  PIK3CD (119845209): phosphatidylinositol 4,5-bisphosphate 3-kinase catalytic subunit delta isoform isoform X1 [K00922; EC 2.7.1.153]
  PIK3CA (119861084): phosphatidylinositol 4,5-bisphosphate 3-kinase catalytic subunit alpha isoform isoform X1 [K00922; EC 2.7.1.153]
  PIK3CB (119861295): phosphatidylinositol 4,5-bisphosphate 3-kinase catalytic subunit beta isoform isoform X1 [K00922; EC 2.7.1.153]
  ENDOG (119844191): endonuclease G, mitochondrial [K01173]
  CTSC (119844022): dipeptidyl peptidase 1 [K01275; EC 3.4.14.1]
  119841653: duodenase-1-like [K01353; EC 3.4.21.79]
  119841803: mast cell protease 3-like [K01353; EC 3.4.21.79]
  119841804: duodenase-1-like [K01353; EC 3.4.21.79]
  119841805: LOW QUALITY PROTEIN: cathepsin G-like [K01353; EC 3.4.21.79]
  119841806: LOW QUALITY PROTEIN: mast cell protease 3-like [K01353; EC 3.4.21.79]
  119841968: mast cell protease 1A-like [K01353; EC 3.4.21.79]
  119842385: mast cell protease 1A-like isoform X1 [K01353; EC 3.4.21.79]
  119842386: mast cell protease 1A-like isoform X1 [K01353; EC 3.4.21.79]
  119842388: duodenase-1-like [K01353; EC 3.4.21.79]
  CTSB (119853096): cathepsin B [K01363; EC 3.4.22.1]
  119848472: procathepsin L-like [K01365; EC 3.4.22.15]
  CTSL (119856221): procathepsin L [K01365; EC 3.4.22.15]
  CTSH (119862069): pro-cathepsin H [K01366; EC 3.4.22.16]
  CAPN11 (119853228): calpain-11 [K01367; EC 3.4.22.52]
  CAPN1 (119858430): calpain-1 catalytic subunit [K01367; EC 3.4.22.52]
  119847717: cathepsin S-like isoform X1 [K01368; EC 3.4.22.27]
  119847844: cathepsin S-like [K01368; EC 3.4.22.27]
  119847720: cathepsin K [K01371; EC 3.4.22.38]
  119847843: cathepsin K-like [K01371; EC 3.4.22.38]
  CTSF (119859555): cathepsin F [K01373; EC 3.4.22.41]
  CTSO (119854836): cathepsin O [K01374; EC 3.4.22.42]
  NAPSA (119847027): napsin-A [K01379; EC 3.4.23.5]
  CTSD (119857359): cathepsin D [K01379; EC 3.4.23.5]
  APAF1 (119850062): LOW QUALITY PROTEIN: apoptotic protease-activating factor 1 [K02084]
  119847077: apoptosis regulator BAX [K02159]
  119847078: apoptosis regulator BAX [K02159]
  BCL2 (119851560): apoptosis regulator Bcl-2 isoform X1 [K02161]
  BCL2A1 (119862740): hematopoietic Bcl-2-related protein A1 [K02162]
  CASP2 (119856680): caspase-2 isoform X1 [K02186; EC 3.4.22.55]
  CASP3 (119854273): caspase-3 [K02187; EC 3.4.22.56]
  DAXX (119842563): death domain-associated protein 6 isoform X1 [K02308]
  DFFA (119844987): DNA fragmentation factor, 45 kD, alpha subunit [K02310]
  DFFB (119844904): DNA fragmentation factor, 40 kD, beta subunit [K02311; EC 3.-.-.-]
  FADD (119857192): FAS-associated death domain protein [K02373]
  PTPN13 (119854775): tyrosine-protein phosphatase non-receptor type 13 [K02374]
  MCL1 (119847902): myeloid leukemia cell differntiation protein MCL-1 [K02539]
  NFKB1 (119854760): LOW QUALITY PROTEIN: nuclear factor NF-kappa-B p105 subunit [K02580]
  NGF (119846409): beta-nerve growth factor [K02582]
  PIK3R2 (119848340): phosphatidylinositol 3-kinase regulatory subunit beta isoform X1 [K02649]
  PIK3R1 (119855572): phosphatidylinositol 3-kinase regulatory subunit alpha isoform X1 [K02649]
  119859766: phosphoinositide-3-kinase regulatory subunit alpha/beta/delta [K02649]
  HRAS (119857099): GTPase HRas [K02833]
  RIPK1 (119851333): receptor-interacting serine/threonine-protein kinase 1 [K02861; EC 2.7.11.1]
  TNF (119842931): tumor necrosis factor [K03156]
  TNFRSF1A (119849982): tumor necrosis factor receptor superfamily member 1A isoform X1 [K03158]
  TRADD (119841019): tumor necrosis factor receptor type 1-associated DEATH domain protein [K03171]
  TRAF1 (119844049): TNF receptor-associated factor 1 [K03172]
  119842911: TNF receptor-associated factor 2-like isoform X1 [K03173; EC 2.3.2.27]
  TRAF2 (119844349): TNF receptor-associated factor 2 isoform X2 [K03173; EC 2.3.2.27]
  NTRK1 (119847779): high affinity nerve growth factor receptor [K03176; EC 2.7.10.1]
  EIF2S1 (119856939): eukaryotic translation initiation factor 2 subunit 1 [K03237]
  CAPN2 (119852740): calpain-2 catalytic subunit [K03853; EC 3.4.22.53]
  RAF1 (119858193): RAF proto-oncogene serine/threonine-protein kinase isoform X1 [K04366; EC 2.7.11.1]
  MAP2K1 (119862496): dual specificity mitogen-activated protein kinase kinase 1 isoform X1 [K04368; EC 2.7.12.2]
  MAP2K2 (119848307): dual specificity mitogen-activated protein kinase kinase 2 [K04369; EC 2.7.12.2]
  MAPK1 (119843641): LOW QUALITY PROTEIN: mitogen-activated protein kinase 1 [K04371; EC 2.7.11.24]
  119857894: mitogen-activated protein kinase 1-like [K04371; EC 2.7.11.24]
  ATF4 (119847686): cyclic AMP-dependent transcription factor ATF-4 [K04374]
  FOS (119857951): proto-oncogene c-Fos [K04379]
  FASLG (119860555): tumor necrosis factor ligand superfamily member 6 [K04389]
  FAS (119858224): tumor necrosis factor receptor superfamily member 6 isoform X1 [K04390]
  CASP6 (119854670): caspase-6 [K04396; EC 3.4.22.59]
  119848723: caspase-7-like [K04397; EC 3.4.22.60]
  CASP7 (119858700): caspase-7 isoform X1 [K04397; EC 3.4.22.60]
  119863520: caspase-8-like isoform X1 [K04398; EC 3.4.22.61]
  119863564: caspase-8-like isoform X2 [K04398; EC 3.4.22.61]
  CASP9 (119845038): caspase-9 isoform X1 [K04399; EC 3.4.22.62]
  119863323: caspase-10-like [K04400; EC 3.4.22.63]
  GADD45B (119848502): growth arrest and DNA damage-inducible protein GADD45 beta [K04402]
  GADD45G (119855877): growth arrest and DNA damage-inducible protein GADD45 gamma [K04402]
  GADD45A (119860113): growth arrest and DNA damage-inducible protein GADD45 alpha isoform X1 [K04402]
  MAP3K5 (119853200): mitogen-activated protein kinase kinase kinase 5 isoform X2 [K04426; EC 2.7.11.25]
  MAPK10 (119854416): mitogen-activated protein kinase 10 isoform X6 [K04440; EC 2.7.11.24]
  MAPK8 (119858546): mitogen-activated protein kinase 8 isoform X1 [K04440; EC 2.7.11.24]
  MAPK9 (119859742): mitogen-activated protein kinase 9 isoform X2 [K04440; EC 2.7.11.24]
  JUN (119860735): transcription factor AP-1 [K04448]
  TP53 (119849273): cellular tumor antigen p53 [K04451]
  DDIT3 (119846108): DNA damage-inducible transcript 3 protein isoform X2 [K04452]
  AKT2 (119847363): RAC-beta serine/threonine-protein kinase [K04456; EC 2.7.11.1]
  AKT3 (119853376): RAC-gamma serine/threonine-protein kinase isoform X1 [K04456; EC 2.7.11.1]
  AKT1 (119856834): RAC-alpha serine/threonine-protein kinase isoform X1 [K04456; EC 2.7.11.1]
  MAP3K14 (119849083): mitogen-activated protein kinase kinase kinase 14 [K04466; EC 2.7.11.25]
  CHUK (119858630): inhibitor of nuclear factor kappa-B kinase subunit alpha [K04467; EC 2.7.11.10]
  BCL2L1 (119841583): bcl-2-like protein 1 [K04570]
  TNFSF10 (119861691): tumor necrosis factor ligand superfamily member 10 [K04721]
  119848738: tumor necrosis factor receptor superfamily member 10A-like isoform X4 [K04722]
  CFLAR (119863331): CASP8 and FADD-like apoptosis regulator isoform X1 [K04724]
  XIAP (119861110): E3 ubiquitin-protein ligase XIAP isoform X1 [K04725; EC 2.3.2.27]
  BID (119859706): BH3-interacting domain death agonist [K04726]
  AIFM1 (119861206): apoptosis-inducing factor 1 [K04727; EC 1.-.-.-]
  ATM (119860957): LOW QUALITY PROTEIN: serine-protein kinase ATM [K04728; EC 2.7.11.1]
  NFKBIA (119858045): NF-kappa-B inhibitor alpha [K04734]
  RELA (119858230): transcription factor p65 isoform X1 [K04735]
  119849995: cytokine receptor common subunit beta-like isoform X1 [K04738]
  ITPR1 (119858255): inositol 1,4,5-triphosphate receptor type 1 [K04958]
  ITPR2 (119850635): inositol 1,4,5-triphosphate receptor type 2 [K04959]
  ITPR3 (119846303): inositol 1,4,5-triphosphate receptor type 3 [K04960]
  ACTG1 (119842554): actin, cytoplasmic 2 [K05692]
  ACTL8 (119844994): actin-like protein 8 [K05692]
  ACTBL2 (119855657): LOW QUALITY PROTEIN: beta-actin-like protein 2 [K05692]
  ACTB (119862018): actin, cytoplasmic 1 [K05692]
  119862086: actin, cytoplasmic type 5-like [K05692]
  119862090: actin, cytoplasmic type 5 [K05692]
  SPTAN1 (119844376): spectrin alpha, non-erythrocytic (fodrin) [K06114]
  PDPK1 (119863008): 3-phosphoinositide-dependent protein kinase 1 isoform X3 [K06276; EC 2.7.11.1]
  IKBKB (119848740): inhibitor of nuclear factor kappa-B kinase subunit beta isoform X3 [K07209; EC 2.7.11.10]
  IKBKG (119847100): NF-kappa-B essential modulator isoform X1 [K07210]
  TUBA1A (119845766): tubulin alpha-1A chain [K07374]
  TUBA1B (119845767): tubulin alpha-1B chain isoform X2 [K07374]
  TUBA1C (119845768): tubulin alpha-1C chain [K07374]
  119846311: tubulin alpha-8 chain isoform X1 [K07374]
  119849863: tubulin alpha-8 chain isoform X3 [K07374]
  119849867: tubulin alpha-8 chain-like [K07374]
  119849949: tubulin alpha-3 chain-like isoform X1 [K07374]
  119849950: tubulin alpha-3 chain-like isoform X1 [K07374]
  119855557: tubulin alpha-3 chain-like isoform X1 [K07374]
  119855633: tubulin alpha-3 chain isoform X1 [K07374]
  119861062: tubulin alpha-3 chain isoform X1 [K07374]
  119863291: tubulin alpha-4A chain [K07374]
  119863377: tubulin alpha-1D chain [K07374]
  LMNB2 (119848272): lamin B [K07611]
  LMNB1 (119855640): lamin B [K07611]
  119862759: lamin B [K07611]
  119847080: GTPase HRas-like [K07827]
  KRAS (119854719): GTPase KRas isoform X1 [K07827]
  NRAS (119846218): GTPase NRas [K07828]
  CTSZ (119841855): cathepsin Z [K08568; EC 3.4.18.1]
  CTSW (119859356): cathepsin W isoform X2 [K08569; EC 3.4.22.-]
  HTRA2 (119854643): LOW QUALITY PROTEIN: serine protease HTRA2, mitochondrial [K08669; EC 3.4.21.108]
  BIRC5 (119853650): baculoviral IAP repeat-containing protein 5 [K08731]
  119863151: baculoviral IAP repeat-containing protein 5.1-like [K08731]
  119863580: cytochrome c [K08738]
  ERN1 (119842623): serine/threonine-protein kinase/endoribonuclease IRE1 isoform X1 [K08852; EC 2.7.11.1, 3.1.26.-]
  ERN2 (119862170): serine/threonine-protein kinase/endoribonuclease IRE2 isoform X1 [K08852; EC 2.7.11.1, 3.1.26.-]
  EIF2AK3 (119854901): eukaryotic translation initiation factor 2-alpha kinase 3 isoform X1 [K08860; EC 2.7.11.1]
  PIDD1 (119857881): leucine-rich repeats and death domain-containing protein [K10130]
  PMAIP1 (119856415): phorbol-12-myristate-13-acetate-induced protein 1 [K10131]
  DIABLO (119843523): diablo homolog, mitochondrial isoform X1 [K10522]
  PARP2 (119842357): poly [ADP-ribose] polymerase 2 isoform X3 [K10798, K28005; EC 2.4.2.-, 2.4.2.30]
  PARP4 (119850542): LOW QUALITY PROTEIN: protein mono-ADP-ribosyltransferase PARP4 [K10798; EC 2.4.2.-]
  PARP3 (119859387): protein mono-ADP-ribosyltransferase PARP3 isoform X5 [K10798; EC 2.4.2.-]
  LMNA (119847618): lamin A/C [K12641]
  BAK1 (119846335): bcl-2 homologous antagonist/killer isoform X1 [K14021]
  119859759: inhibitor of apoptosis protein-like [K16060]
  BCL2L11 (119853240): Bcl-2-like protein 11 [K16341]
  SEPTIN4 (119844594): septin 4 [K16943]
  DAB2IP (119844076): disabled homolog 2-interacting protein [K19901]
  PARP1 (119852803): poly [ADP-ribose] polymerase 1 isoform X1 [K24070; EC 2.4.2.30]
  NOL3 (119857008): nucleolar protein 3 [K28177]

Name of this pathway: Apoptosis - Dermochelys coriacea (leatherback sea turtle)
KEGG pathway dcc04210
Class: Cellular Processes > Cell growth and death
